Organism: Heterotrigona itama. Proteins placed by automatic annotation (unreviewed entries).

Sub-pathway: 5-aminolevulinate from glycine
Step 1 of 1: 5-aminolevulinate synthase (EC 2.3.1.37). Genes: MHI_LOCUS958314 (A0A6V7HJH6)
  succinyl-CoA + glycine + H(+) = 5-aminolevulinate + CO2 + CoA [RHEA:12921]

Sub-pathway: coproporphyrinogen-III from 5-aminolevulinate
Step 1 of 4: porphobilinogen synthase (EC 4.2.1.24). Genes: MHI_LOCUS169438 (A0A6V7GW20)
  2 5-aminolevulinate = porphobilinogen + 2 H2O + H(+) [RHEA:24064]
Step 3 of 4: uroporphyrinogen-III synthase (EC 4.2.1.75). Genes: MHI_LOCUS695002 (A0A6V7HCV8)
  hydroxymethylbilane = uroporphyrinogen III + H2O [RHEA:18965]
Step 4 of 4: uroporphyrinogen decarboxylase (EC 4.1.1.37). Genes: MHI_LOCUS866025 (A0A6V7HKF1)
  uroporphyrinogen III + 4 H(+) = coproporphyrinogen III + 4 CO2 [RHEA:19865]
  uroporphyrinogen I + 4 H(+) = coproporphyrinogen I + 4 CO2 [RHEA:31239]

Sub-pathway: protoporphyrin-IX from protoporphyrinogen-IX
Step 1 of 1: protoporphyrinogen oxidase (EC 1.3.3.4). Genes: MHI_LOCUS506764 (A0A6V7H6R5)
  protoporphyrinogen IX + 3 O2 = protoporphyrin IX + 3 H2O2 [RHEA:25576]

Not placed at a step:
Other members. Genes: MHI_LOCUS558026 (A0A6V7HB63), MHI_LOCUS751283 (A0A6V7HG90)

Pathway: protoporphyrin-IX biosynthesis (porphyrin-containing compound metabolism) in Heterotrigona itama.
